Organism: Novosphingobium aerophilum. Proteins placed by automatic annotation (unreviewed entries).

Sub-pathway: D-glyceraldehyde 3-phosphate and glycerone phosphate from D-glucose
Step 2 of 4: glucose-6-phosphate isomerase (EC 5.3.1.9). Genes: pgi (H7F49_08365, A0A7X1F788)
  alpha-D-glucose 6-phosphate = beta-D-fructose 6-phosphate [RHEA:11816]

Sub-pathway: D-glyceraldehyde 3-phosphate from glycerone phosphate
Step 1 of 1: triose-phosphate isomerase (EC 5.3.1.1). Genes: tpiA (H7F49_03730, A0A7X1F5K3)
  D-glyceraldehyde 3-phosphate = dihydroxyacetone phosphate [RHEA:18585]

Sub-pathway: pyruvate from D-glyceraldehyde 3-phosphate
Step 2 of 5: phosphoglycerate kinase (EC 2.7.2.3). Genes: pgk (H7F49_14070, A0A7X1KD62)
  (2R)-3-phosphoglycerate + ATP = (2R)-3-phospho-glyceroyl phosphate + ADP [RHEA:14801]
Step 3 of 5: phosphoglycerate mutase (2,3-diphosphoglycerate-dependent) (EC 5.4.2.11); phosphoglycerate mutase (2,3-diphosphoglycerate-independent) (EC 5.4.2.12). Genes: gpmA (H7F49_08790, A0A7X1KC05)
  (2R)-2-phosphoglycerate = (2R)-3-phosphoglycerate [RHEA:15901]
Step 4 of 5: phosphopyruvate hydratase (EC 4.2.1.11). Genes: eno (H7F49_02310, A0A7X1F527)
  (2R)-2-phosphoglycerate = phosphoenolpyruvate + H2O [RHEA:10164]
Step 5 of 5: pyruvate kinase (EC 2.7.1.40). Genes: pyk (H7F49_18075, A0A7X1FAU8)
  pyruvate + ATP = phosphoenolpyruvate + ADP + H(+) [RHEA:18157]

Not placed at a step:
Other members. Genes: H7F49_14065 (A0A7X1KD12)

Pathway: glycolysis (carbohydrate degradation) in Novosphingobium aerophilum.
